UMP biosynthesis via de novo pathway in Pediococcus pentosaceus ATCC 25745

Class: Pyrimidine metabolism. Proteins placed by automatic annotation (unreviewed entries).

Sub-pathway: (S)-dihydroorotate from bicarbonate
Step 1 of 3: carbamoyl-phosphate synthase (glutamine-hydrolyzing) (EC 6.3.5.5); glutaminase (EC 3.5.1.2). Genes: carA (PEPE_0943, Q03FM2), carA (PEPE_0315, Q03HB1)
  hydrogencarbonate + L-glutamine + 2 ATP + H2O = carbamoyl phosphate + L-glutamate + 2 ADP + phosphate + 2 H(+) [RHEA:18633]
  L-glutamine + H2O = L-glutamate + NH4(+) [RHEA:15889]

Sub-pathway: UMP from orotate
Step 2 of 2: orotidine-5'-phosphate decarboxylase (EC 4.1.1.23). Genes: pyrF (PEPE_1675, Q03DM6)
  orotidine 5'-phosphate + H(+) = UMP + CO2 [RHEA:11596]
